UDP-alpha-D-glucuronate biosynthesis in Neobacillus piezotolerans

Class: Nucleotide-sugar biosynthesis. Proteins placed by automatic annotation (unreviewed entries).

Sub-pathway: UDP-alpha-D-glucuronate from UDP-alpha-D-glucose
Step 1 of 1: UDP-glucose 6-dehydrogenase (EC 1.1.1.22). Genes: DRW41_09750 (A0A3D8GRQ1), DRW41_10615 (A0A3D8GS22), DRW41_00745 (A0A3D8GVE6)
  UDP-alpha-D-glucose + 2 NAD(+) + H2O = UDP-alpha-D-glucuronate + 2 NADH + 3 H(+) [RHEA:23596]
